Propanoate metabolism in Oribacterium sinus F0268
Subsystem of AGORA2 Oribacterium sinus F0268, a genome-scale metabolic model of Oribacterium sinus F0268, version 2.01. It holds 7 reactions and 6 genes.
Reactions are grouped by the subsystem they have in other AGORA2 strains.

- 2-Hydroxybutyrate + NAD+ <-> 2-Oxobutanoate + H+ + NADH in the cytoplasm. 2-Hydroxybutyrate:NAD+ Oxidoreductase (EC 1.1.1.27), encoded by g.2530.peg.2157.
- 2-Oxobutanoate + CoA -> Formate + Propanoyl-CoA in the cytoplasm. 2-Oxobutanoate formate lyase (EC 2.3.1.54), encoded by g.2530.peg.1625.
- phosphate + Propanoyl-CoA -> CoA + Propanoyl phosphate in the cytoplasm. Phosphate acetyltransferase (EC 2.3.1.8), encoded by g.2530.peg.1847.
- ADP + Propanoyl phosphate <-> ATP + Propionate in the cytoplasm. Propionate kinase (EC 2.7.2.1), encoded by g.2530.peg.1973.
- (S)-methylmalonyl-CoA(5-) + Pyruvate <-> Oxaloacetate + Propanoyl-CoA in the cytoplasm. S 2 Methyl 3 oxopropanoyl CoA pyruvate carboxyltransferase, encoded by g.2530.peg.2244.
- Malonyl-CoA + Pyruvate <-> Acetyl-CoA + Oxaloacetate in the cytoplasm. Malonyl CoA pyruvate carboxytransferase, encoded by g.2530.peg.2244.
- CoA + 3-oxopropanoate + NADP+ <-> H+ + Malonyl-CoA + NADPH in the cytoplasm. 3-Oxopropanoate:NADP+ oxidoreductase (decarboxylating, CoA-acetylating), encoded by g.2530.peg.1347.